# Valine, leucine and isoleucine biosynthesis - Pedobacter ginsengisoli
KEGG pathway pgs00290
Organism: Pedobacter ginsengisoli (Prokaryotes > Bacteria > Bacteroidota > Pedobacter)
Genes are placed on KEGG's reference pathway by orthology. The organism may not use every step.
Only part of this genome's gene assignments is listed here.
Class: Metabolism > Amino acid metabolism

Valine/isoleucine biosynthesis, pyruvate => valine / 2-oxobutanoate => isoleucine (module M00019, complete in this genome):
1. Pyruvate => (S)-2-Acetolactate. (S)-2-Acetolactate + CO2 <=> 2 Pyruvate (R00226, EC 2.2.1.6). Catalysed by acetolactate synthase I/II/III large subunit: ilvB (CPT03_13920); acetolactate synthase I/III small subunit: ilvN (CPT03_13925).
2. (S)-2-Acetolactate <=> 3-Hydroxy-3-methyl-2-oxobutanoic acid (R05071, EC 1.1.1.86). Catalysed by ketol-acid reductoisomerase: CPT03_13935.
3. 3-Hydroxy-3-methyl-2-oxobutanoic acid <=> (R)-2,3-Dihydroxy-3-methylbutanoate. (R)-2,3-Dihydroxy-3-methylbutanoate + NADP+ <=> 3-Hydroxy-3-methyl-2-oxobutanoic acid + NADPH + H+ (R04440, EC 1.1.1.86). Catalysed by ketol-acid reductoisomerase: CPT03_13935.
Alternative to steps 2-3: (S)-2-Acetolactate => (R)-2,3-Dihydroxy-3-methylbutanoate. (R)-2,3-Dihydroxy-3-methylbutanoate + NADP+ <=> (S)-2-Acetolactate + NADPH + H+ (R04439, EC 1.1.1.86). Catalysed by ketol-acid reductoisomerase: CPT03_13935.
4. (R)-2,3-Dihydroxy-3-methylbutanoate => 3-Methyl-2-oxobutanoic acid. (R)-2,3-Dihydroxy-3-methylbutanoate <=> 3-Methyl-2-oxobutanoic acid + H2O (R04441, EC 4.2.1.9). Catalysed by dihydroxy-acid dehydratase: ilvD (CPT03_13915).
5. 3-Methyl-2-oxobutanoic acid => L-Valine. L-Valine + 2-Oxoglutarate <=> 3-Methyl-2-oxobutanoic acid + L-Glutamate (R01214, EC 2.6.1.42). Catalysed by branched-chain amino acid aminotransferase: CPT03_00480, CPT03_13910, CPT03_20055.
6. New starting compound: 2-Oxobutanoate => (S)-2-Aceto-2-hydroxybutanoate. Pyruvate + 2-Oxobutanoate <=> (S)-2-Aceto-2-hydroxybutanoate + CO2 (R08648, EC 2.2.1.6). Catalysed by acetolactate synthase I/II/III large subunit: ilvB; acetolactate synthase I/III small subunit: ilvN.
7. (S)-2-Aceto-2-hydroxybutanoate <=> (R)-3-Hydroxy-3-methyl-2-oxopentanoate (R05069, EC 1.1.1.86). Catalysed by ketol-acid reductoisomerase: CPT03_13935.
8. (R)-3-Hydroxy-3-methyl-2-oxopentanoate <=> (R)-2,3-Dihydroxy-3-methylpentanoate. (R)-2,3-Dihydroxy-3-methylpentanoate + NADP+ <=> (R)-3-Hydroxy-3-methyl-2-oxopentanoate + NADPH + H+ (R05068, EC 1.1.1.86). Catalysed by ketol-acid reductoisomerase: CPT03_13935.
9. (R)-2,3-Dihydroxy-3-methylpentanoate => (S)-3-Methyl-2-oxopentanoic acid. (R)-2,3-Dihydroxy-3-methylpentanoate <=> (S)-3-Methyl-2-oxopentanoic acid + H2O (R05070, EC 4.2.1.9). Catalysed by dihydroxy-acid dehydratase: ilvD.
10. (S)-3-Methyl-2-oxopentanoic acid => L-Isoleucine. L-Isoleucine + 2-Oxoglutarate <=> (S)-3-Methyl-2-oxopentanoic acid + L-Glutamate (R02199, EC 2.6.1.42). Catalysed by branched-chain amino acid aminotransferase: CPT03_00480, CPT03_13910, CPT03_20055.

Isoleucine biosynthesis, pyruvate => 2-oxobutanoate (module M00535, complete in this genome):
1. Pyruvate => (R)-2-Methylmalate. Acetyl-CoA + Pyruvate + H2O <=> (R)-2-Methylmalate + CoA (R07399, EC 2.3.3.21). Catalysed by (R)-citramalate synthase: CPT03_13960.
2. (R)-2-Methylmalate => 2-Methylmaleate. (R)-2-Methylmalate <=> 2-Methylmaleate + H2O (R03896, EC 4.2.1.35). Catalysed by 3-isopropylmalate/(R)-2-methylmalate dehydratase large subunit: leuC (CPT03_13950); 3-isopropylmalate/(R)-2-methylmalate dehydratase small subunit: leuD (CPT03_13955).
3. 2-Methylmaleate => D-erythro-3-Methylmalate. 2-Methylmaleate + H2O <=> D-erythro-3-Methylmalate (R03898, EC 4.2.1.35). Catalysed by 3-isopropylmalate/(R)-2-methylmalate dehydratase large subunit: leuC; 3-isopropylmalate/(R)-2-methylmalate dehydratase small subunit: leuD.
4. D-erythro-3-Methylmalate => 2-Oxobutanoate. 2-Oxobutanoate + CO2 + NADH + H+ <=> D-erythro-3-Methylmalate + NAD+ (R00994, EC 1.1.1.85). Catalysed by 3-isopropylmalate dehydrogenase: leuB (CPT03_13965).

Leucine biosynthesis, 2-oxoisovalerate => 2-oxoisocaproate (module M00432, complete in this genome):
1. 3-Methyl-2-oxobutanoic acid + Acetyl-CoA => alpha-Isopropylmalate. alpha-Isopropylmalate + CoA <=> Acetyl-CoA + 3-Methyl-2-oxobutanoic acid + H2O (R01213, EC 2.3.3.13). Catalysed by 2-isopropylmalate synthase: CPT03_13945.
2. alpha-Isopropylmalate <=> (2R,3S)-3-Isopropylmalate. alpha-Isopropylmalate <=> 2-Isopropylmaleate + H2O (R03968, EC 4.2.1.33). Catalysed by 3-isopropylmalate/(R)-2-methylmalate dehydratase large subunit: leuC; 3-isopropylmalate/(R)-2-methylmalate dehydratase small subunit: leuD. Then: (2R,3S)-3-Isopropylmalate <=> 2-Isopropylmaleate + H2O (R04001, EC 4.2.1.33). Catalysed by 3-isopropylmalate/(R)-2-methylmalate dehydratase large subunit: leuC; 3-isopropylmalate/(R)-2-methylmalate dehydratase small subunit: leuD.
3. (2R,3S)-3-Isopropylmalate => 4-Methyl-2-oxopentanoate. (2R,3S)-3-Isopropylmalate + NAD+ <=> (2S)-2-Isopropyl-3-oxosuccinate + NADH + H+ (R04426, EC 1.1.1.85). Catalysed by 3-isopropylmalate dehydrogenase: leuB. Then: 4-Methyl-2-oxopentanoate + CO2 <=> (2S)-2-Isopropyl-3-oxosuccinate (R01652). Non-enzymatic.

Further reactions:
L-Threonine => 2-Oxobutanoate. L-Threonine <=> 2-Oxobutanoate + Ammonia (R00996, EC 4.3.1.19). Catalysed by threonine dehydratase: CPT03_13970.
3-Methyl-2-oxobutanoic acid => L-Valine. L-Valine + H2O + NAD+ <=> 3-Methyl-2-oxobutanoic acid + Ammonia + NADH + H+ (R01434, EC 1.4.1.9). Catalysed by leucine dehydrogenase: CPT03_01380.
(S)-3-Methyl-2-oxopentanoic acid => L-Isoleucine. L-Isoleucine + NAD+ + H2O <=> (S)-3-Methyl-2-oxopentanoic acid + Ammonia + NADH + H+ (R02196, EC 1.4.1.9). Catalysed by leucine dehydrogenase: CPT03_01380.
L-Leucine <=> 4-Methyl-2-oxopentanoate. L-Leucine + H2O + NAD+ <=> 4-Methyl-2-oxopentanoate + Ammonia + NADH + H+ (R01088, EC 1.4.1.9). Catalysed by leucine dehydrogenase: CPT03_01380.
L-Leucine <=> 4-Methyl-2-oxopentanoate. L-Leucine + 2-Oxoglutarate <=> 4-Methyl-2-oxopentanoate + L-Glutamate (R01090, EC 2.6.1.42). Catalysed by branched-chain amino acid aminotransferase: CPT03_00480, CPT03_13910, CPT03_20055.

Modules complete in this genome:
Valine/isoleucine biosynthesis, pyruvate => valine / 2-oxobutanoate => isoleucine (M00019)
Isoleucine biosynthesis, pyruvate => 2-oxobutanoate (M00535)
Isoleucine biosynthesis, threonine => 2-oxobutanoate => isoleucine (M00570)
Leucine biosynthesis, 2-oxoisovalerate => 2-oxoisocaproate (M00432)
